Organism: Utricularia gibba
Source: MapMan bin assignment (PLAZA 5.0)

Genes assigned to this bin (1):
- unitig_21.g20598

MapMan bin: Carbohydrate metabolism > plastidial glycolysis > phosphoglycerate mutase
Identifier: 3.12.6
Parent bin: Carbohydrate metabolism > plastidial glycolysis
